Riboflavin biosynthesis in Candidatus Ornithobacterium hominis

Class: Cofactor biosynthesis. Proteins placed by automatic annotation (unreviewed entries).

Sub-pathway: 2-hydroxy-3-oxobutyl phosphate from D-ribulose 5-phosphate
Step 1 of 1: 3,4-dihydroxy-2-butanone-4-phosphate synthase (EC 4.1.99.12). Genes: ribBA (SAMEA104719789_01629, A0A383U4V5)
  D-ribulose 5-phosphate = (2S)-2-hydroxy-3-oxobutyl phosphate + formate + H(+) [RHEA:18457]

Sub-pathway: 5-amino-6-(D-ribitylamino)uracil from GTP
Step 2 of 4: diaminohydroxyphosphoribosylaminopyrimidine deaminase (EC 3.5.4.26); 5-amino-6-(5-phosphoribosylamino)uracil reductase (EC 1.1.1.193). Genes: ribD_2 (SAMEA104719789_01058, A0A383U1T4)
  2,5-diamino-6-hydroxy-4-(5-phosphoribosylamino)-pyrimidine + H2O + H(+) = 5-amino-6-(5-phospho-D-ribosylamino)uracil + NH4(+) [RHEA:21868]
  5-amino-6-(5-phospho-D-ribitylamino)uracil + NADP(+) = 5-amino-6-(5-phospho-D-ribosylamino)uracil + NADPH + H(+) [RHEA:17845]

Sub-pathway: riboflavin from 2-hydroxy-3-oxobutyl phosphate and 5-amino-6-(D-ribitylamino)uracil
Step 1 of 2: 6,7-dimethyl-8-ribityllumazine synthase (EC 2.5.1.78). Genes: ribH (SAMEA104719789_00351, A0A383TUL5)
  (2S)-2-hydroxy-3-oxobutyl phosphate + 5-amino-6-(D-ribitylamino)uracil = 6,7-dimethyl-8-(1-D-ribityl)lumazine + phosphate + 2 H2O + H(+) [RHEA:26152]
